Glycosylphosphatidylinositol-anchor biosynthesis in Lentzea guizhouensis

Class: Glycolipid biosynthesis. Proteins placed by automatic annotation (unreviewed entries).

Other members. Genes: BBK82_13230 (A0A1B2HGQ6)
